# Aerococcus urinae ACS-120-V-Col10a

Carbohydrate-active enzymes of this genome, by CAZy family (locus or protein name [GenBank protein]).
Taxonomy ID: 866775
Lineage: cellular organisms; Bacteria; Bacillati; Bacillota; Bacilli; Lactobacillales; Aerococcaceae; Aerococcus; Aerococcus urinae
Glycoside Hydrolases (GH) in 8 proteins; GlycosylTransferases (GT) in 26 proteins; Carbohydrate Esterases (CE) in 3 proteins; Carbohydrate-Binding Modules (CBM) in 4 proteins

GH1 (1): HMPREF9243_0291 (GmuD) [AEA01797.1]
GH2 (1): HMPREF9243_1778 [AEA00583.1]
GH13 (1): HMPREF9243_0995 [AEA00598.1]
GH32 (1): HMPREF9243_0637 [AEA01813.1]
GH73 (1): HMPREF9243_1964 [AEA00318.1]
GH73+CBM50+CBM50+CBM50+CBM50+CBM50 (1): HMPREF9243_1494 [AEA01549.1]
GH170 (1): HMPREF9243_0292 [AEA01294.1]
GT2 (8): HMPREF9243_1659 [AEA00670.1]; HMPREF9243_0040 [AEA00744.1]; HMPREF9243_1662 (AmsE) [AEA00895.1]; HMPREF9243_0478 [AEA01638.1]; HMPREF9243_1661 [AEA01676.1]; HMPREF9243_0871 [AEA00273.1]; HMPREF9243_0774 [AEA00701.1]; HMPREF9243_1663 [AEA01774.1]
GT4 (4): HMPREF9243_1440 [AEA00367.1]; HMPREF9243_0082 [AEA01049.1]; HMPREF9243_0770 (GtfA) [AEA01103.1]; HMPREF9243_0863 [AEA01504.1]
GT5 (1): HMPREF9243_1192 (GlgA) [AEA01043.1]
GT8 (2): HMPREF9243_0771 (GtfB) [AEA00388.1]; HMPREF9243_0648 [AEA00793.1]
GT28 (1): HMPREF9243_1417 (MurG) [AEA01003.1]
GT35 (1): HMPREF9243_1801 [AEA01655.1]
GT51 (3): HMPREF9243_0643 [AEA00339.1]; HMPREF9243_1232 [AEA00347.1]; HMPREF9243_0700 [AEA01765.1]
GT113+GT8+GT101 (1): HMPREF9243_0773 [AEA00573.1]
GT119 (2): HMPREF9243_1587 [AEA01720.1]; HMPREF9243_0904 [AEA00553.1]
GT121 (1): HMPREF9243_0918 [AEA00458.1]
CE4 (2): HMPREF9243_1671 [AEA00953.1]; HMPREF9243_1658 [AEA01604.1]
CE9 (1): HMPREF9243_0730 (NagA) [AEA01155.1]
CBM48+GH13 (1): HMPREF9243_0592 (PulA) [AEA00956.1]
CBM50+CBM50 (2): HMPREF9243_1988 [AEA01085.1]; HMPREF9243_1710 [AEA01571.1]